Phosphatidylinositol phosphate biosynthesis in Rhynochetos jubatus

Class: Phospholipid metabolism. Proteins placed by automatic annotation (unreviewed entries).

Member: phosphatidylinositol-4,5-bisphosphate 3-kinase (EC 2.7.1.153); non-specific serine/threonine protein kinase (EC 2.7.11.1); phosphatidylinositol 3-kinase (EC 2.7.1.137); phosphatidylinositol-4-phosphate 3-kinase (EC 2.7.1.154). Genes: Pik3cg (RHYJUB_R12058, A0A7K6RKZ4)
  a 1,2-diacyl-sn-glycero-3-phospho-(1D-myo-inositol-4,5-bisphosphate) + ATP = a 1,2-diacyl-sn-glycero-3-phospho-(1D-myo-inositol-3,4,5-trisphosphate) + ADP + H(+) [RHEA:21292]
  L-seryl-[protein] + ATP = O-phospho-L-seryl-[protein] + ADP + H(+) [RHEA:17989]
  a 1,2-diacyl-sn-glycero-3-phospho-(1D-myo-inositol) + ATP = a 1,2-diacyl-sn-glycero-3-phospho-(1D-myo-inositol-3-phosphate) + ADP + H(+) [RHEA:12709]
  a 1,2-diacyl-sn-glycero-3-phospho-(1D-myo-inositol 4-phosphate) + ATP = a 1,2-diacyl-sn-glycero-3-phospho-(1D-myo-inositol-3,4-bisphosphate) + ADP + H(+) [RHEA:18373]
Member: phosphatidylinositol-4,5-bisphosphate 3-kinase (EC 2.7.1.153); phosphatidylinositol 3-kinase (EC 2.7.1.137). Genes: Pik3cd (RHYJUB_R11588, A0A7K6RMC2)
  a 1,2-diacyl-sn-glycero-3-phospho-(1D-myo-inositol-4,5-bisphosphate) + ATP = a 1,2-diacyl-sn-glycero-3-phospho-(1D-myo-inositol-3,4,5-trisphosphate) + ADP + H(+) [RHEA:21292]
  1-octadecanoyl-2-(5Z,8Z,11Z,14Z)-eicosatetraenoyl-sn-glycero-3-phospho-1D-myo-inositol 4,5-bisphosphate + ATP = 1-octadecanoyl-2-(5Z,8Z,11Z,14Z-eicosatetraenoyl)-sn-glycero-3-phospho-(1D-myo-inositol 3,4,5-triphosphate) + ADP + H(+) [RHEA:43396]
  a 1,2-diacyl-sn-glycero-3-phospho-(1D-myo-inositol) + ATP = a 1,2-diacyl-sn-glycero-3-phospho-(1D-myo-inositol-3-phosphate) + ADP + H(+) [RHEA:12709]
